Bartonella sp. Raccoon60
========================

Carbohydrate-active enzymes of this genome, by CAZy family (locus or protein name [GenBank protein]).
Taxonomy ID: 1933912
Lineage: cellular organisms; Bacteria; Pseudomonadati; Pseudomonadota; Alphaproteobacteria; Hyphomicrobiales; Bartonellaceae; Bartonella; unclassified Bartonella
Glycoside Hydrolases (GH) in 11 proteins; GlycosylTransferases (GT) in 10 proteins; Carbohydrate Esterases (CE) in 1 proteins; Carbohydrate-Binding Modules (CBM) in 1 proteins

GH3
  Bra60_002510 [AQX26273.1]
GH23
  Bra60_002840 [AQX26306.1]
  Bra60_008440 [AQX26844.1]
GH24
  Bra60_003300 [AQX26350.1]
  Bra60_000980 [AQX26123.1]
  Bra60_011500 [AQX27123.1]
GH103
  Bra60_001970 [AQX26219.1]
GHnc
  Bra60_008680 [AQX26868.1]
  Bra60_014210 [AQX27388.1]
GT4
  Bra60_009990 [AQX26996.1]
GT19
  Bra60_004860 [AQX26500.1]
GT28
  Bra60_002940 [AQX26315.1]
GT30
  Bra60_000800 [AQX26106.1]
GT32
  Bra60_007540 [AQX26755.1]
GT51
  Bra60_009610 [AQX26960.1]
  Bra60_012350 [AQX27205.1]
  Bra60_006150 [AQX26622.1]
GT84+GH189+GH94
  Bra60_014340 [AQX27401.1]
GT119
  Bra60_002930 [AQX26314.1]
CE11
  Bra60_003010 [AQX26322.1]
CBM50
  Bra60_002590 [AQX26281.1]